Cell Envelope Biosynthesis in Streptomyces vietnamensis GIM4 0001
Subsystem of EMBL GEMs Streptomyces vietnamensis GIM4 0001, a genome-scale metabolic model of Streptomyces vietnamensis GIM4 0001. It holds 121 reactions and 63 genes.
The model file names no subsystems; reactions are grouped by the subsystem or pathway that their identifiers have in BiGG, VMH, KEGG or MetaCyc, so a group may be only a fragment of its pathway.

reaction | equation | compartment | EC | gene rule | PMID
3-oxoacyl-[acyl-carrier-protein] reductase (n-C4:0) | Acetoacetyl-ACP + H+ + Nicotinamide adenine dinucleotide phosphate - reduced ⇌ (3R)-3-Hydroxyacyl-[acyl-carrier protein] + Nicotinamide adenine dinucleotide phosphate | cytosol | 1.1.1.100 | WP_041127744.1 or WP_041127995.1 or WP_041128107.1 or WP_041128419.1 or WP_041128967.1 or WP_041131690.1 | -
3-hydroxyacyl-[acyl-carrier-protein] dehydratase (n-C4:0) | (3R)-3-Hydroxyacyl-[acyl-carrier protein] → But-2-enoyl-[acyl-carrier protein] + H2O | cytosol | 4.2.1.58 | - | -
Enoyl-[acyl-carrier-protein] reductase (NADH) (n-C4:0) | But-2-enoyl-[acyl-carrier protein] + H+ + Nicotinamide adenine dinucleotide - reduced → Butyryl-ACP (n-C4:0ACP) + Nicotinamide adenine dinucleotide | cytosol | 2.3.1.- | WP_041132814.1 | -
3-oxoacyl-[acyl-carrier-protein] synthase (n-C6:0) | Butyryl-ACP (n-C4:0ACP) + H+ + Malonyl-[acyl-carrier protein] → 3-Oxohexanoyl-[acyl-carrier protein] + Acyl carrier protein + CO2 | cytosol | 2.3.1.86 | WP_041129083.1 or WP_041131722.1 or WP_041132077.1 | -
3-oxoacyl-[acyl-carrier-protein] reductase (n-C6:0) | 3-Oxohexanoyl-[acyl-carrier protein] + H+ + Nicotinamide adenine dinucleotide phosphate - reduced ⇌ (R)-3-Hydroxyhexanoyl-[acyl-carrier protein] + Nicotinamide adenine dinucleotide phosphate | cytosol | 2.3.1.86 | WP_041127744.1 or WP_041127995.1 or WP_041128107.1 or WP_041128419.1 or WP_041128967.1 or WP_041131690.1 | -
3-hydroxyacyl-[acyl-carrier-protein] dehydratase (n-C6:0) | (R)-3-Hydroxyhexanoyl-[acyl-carrier protein] → H2O + Trans-Hex-2-enoyl-[acyl-carrier protein] | cytosol | 4.2.1.59 | - | -
Enoyl-[acyl-carrier-protein] reductase (NADH) (n-C6:0) | H+ + Nicotinamide adenine dinucleotide - reduced + Trans-Hex-2-enoyl-[acyl-carrier protein] → Hexanoyl-ACP (n-C6:0ACP) + Nicotinamide adenine dinucleotide | cytosol | 2.3.1.- | WP_041132814.1 | -
3-oxoacyl-[acyl-carrier-protein] synthase (n-C8:0) | H+ + Hexanoyl-ACP (n-C6:0ACP) + Malonyl-[acyl-carrier protein] → 3-Oxooctanoyl-[acyl-carrier protein] + Acyl carrier protein + CO2 | cytosol | 2.3.1.86 | WP_041129083.1 or WP_041131722.1 or WP_041132077.1 | -
3-oxoacyl-[acyl-carrier-protein] reductase (n-C8:0) | 3-Oxooctanoyl-[acyl-carrier protein] + H+ + Nicotinamide adenine dinucleotide phosphate - reduced ⇌ (R)-3-Hydroxyoctanoyl-[acyl-carrier protein] + Nicotinamide adenine dinucleotide phosphate | cytosol | 2.3.1.86 | WP_041127744.1 or WP_041127995.1 or WP_041128107.1 or WP_041128419.1 or WP_041128967.1 or WP_041131690.1 | -
3-hydroxyacyl-[acyl-carrier-protein] dehydratase (n-C8:0) | (R)-3-Hydroxyoctanoyl-[acyl-carrier protein] → H2O + Trans-Oct-2-enoyl-[acyl-carrier protein] | cytosol | 4.2.1.59 | - | -
Enoyl-[acyl-carrier-protein] reductase (NADH) (n-C8:0) | H+ + Nicotinamide adenine dinucleotide - reduced + Trans-Oct-2-enoyl-[acyl-carrier protein] → Nicotinamide adenine dinucleotide + Octanoyl-ACP (n-C8:0ACP) | cytosol | 2.3.1.- | WP_041132814.1 | -
3-oxoacyl-[acyl-carrier-protein] synthase (n-C10:0) | H+ + Malonyl-[acyl-carrier protein] + Octanoyl-ACP (n-C8:0ACP) → 3-Oxodecanoyl-[acyl-carrier protein] + Acyl carrier protein + CO2 | cytosol | 2.3.1.86 | WP_041129083.1 or WP_041131722.1 or WP_041132077.1 | -
3-oxoacyl-[acyl-carrier-protein] reductase (n-C10:0) | 3-Oxodecanoyl-[acyl-carrier protein] + H+ + Nicotinamide adenine dinucleotide phosphate - reduced ⇌ (R)-3-Hydroxydecanoyl-[acyl-carrier protein] + Nicotinamide adenine dinucleotide phosphate | cytosol | 2.3.1.86 | WP_041127744.1 or WP_041127995.1 or WP_041128107.1 or WP_041128419.1 or WP_041128967.1 or WP_041131690.1 | -
3-hydroxyacyl-[acyl-carrier-protein] dehydratase (n-C10:0) | (R)-3-Hydroxydecanoyl-[acyl-carrier protein] → H2O + Trans-Dec-2-enoyl-[acyl-carrier protein] | cytosol | 4.2.1.59 | - | -
Enoyl-[acyl-carrier-protein] reductase (NADH) (n-C10:0) | H+ + Nicotinamide adenine dinucleotide - reduced + Trans-Dec-2-enoyl-[acyl-carrier protein] → Decanoyl-ACP (n-C10:0ACP) + Nicotinamide adenine dinucleotide | cytosol | 2.3.1.- | WP_041132814.1 | -
3-oxoacyl-[acyl-carrier-protein] synthase (n-C12:0) | Decanoyl-ACP (n-C10:0ACP) + H+ + Malonyl-[acyl-carrier protein] → 3-Oxododecanoyl-[acyl-carrier protein] + Acyl carrier protein + CO2 | cytosol | 2.3.1.86 | WP_041129083.1 or WP_041131722.1 or WP_041132077.1 | -
3-oxoacyl-[acyl-carrier-protein] reductase (n-C12:0) | 3-Oxododecanoyl-[acyl-carrier protein] + H+ + Nicotinamide adenine dinucleotide phosphate - reduced ⇌ (R)-3-Hydroxydodecanoyl-[acyl-carrier protein] + Nicotinamide adenine dinucleotide phosphate | cytosol | 2.3.1.86 | WP_041127744.1 or WP_041127995.1 or WP_041128107.1 or WP_041128419.1 or WP_041128967.1 or WP_041131690.1 | -
3-hydroxyacyl-[acyl-carrier-protein] dehydratase (n-C12:0) | (R)-3-Hydroxydodecanoyl-[acyl-carrier protein] → H2O + Trans-Dodec-2-enoyl-[acyl-carrier protein] | cytosol | 4.2.1.59 | - | -
Enoyl-[acyl-carrier-protein] reductase (NADH) (n-C12:0) | H+ + Nicotinamide adenine dinucleotide - reduced + Trans-Dodec-2-enoyl-[acyl-carrier protein] → Dodecanoyl-ACP (n-C12:0ACP) + Nicotinamide adenine dinucleotide | cytosol | 2.3.1.- | WP_041132814.1 | -
3-oxoacyl-[acyl-carrier-protein] synthase (n-C14:0) | Dodecanoyl-ACP (n-C12:0ACP) + H+ + Malonyl-[acyl-carrier protein] → 3-Oxotetradecanoyl-[acyl-carrier protein] + Acyl carrier protein + CO2 | cytosol | 2.3.1.86 | WP_041129083.1 or WP_041131722.1 or WP_041132077.1 | -
3-oxoacyl-[acyl-carrier-protein] reductase (n-C14:0) | 3-Oxotetradecanoyl-[acyl-carrier protein] + H+ + Nicotinamide adenine dinucleotide phosphate - reduced ⇌ (R)-3-Hydroxytetradecanoyl-[acyl-carrier protein] + Nicotinamide adenine dinucleotide phosphate | cytosol | 2.3.1.86 | WP_041127744.1 or WP_041127995.1 or WP_041128107.1 or WP_041128419.1 or WP_041128967.1 or WP_041131690.1 | -
3-hydroxyacyl-[acyl-carrier-protein] dehydratase (n-C14:0) | (R)-3-Hydroxytetradecanoyl-[acyl-carrier protein] → H2O + Trans-Tetradec-2-enoyl-[acyl-carrier protein] | cytosol | 4.2.1.59 | - | -
Enoyl-[acyl-carrier-protein] reductase (NADH) (n-C14:0) | H+ + Nicotinamide adenine dinucleotide - reduced + Trans-Tetradec-2-enoyl-[acyl-carrier protein] → Myristoyl-ACP (n-C14:0ACP) + Nicotinamide adenine dinucleotide | cytosol | 2.3.1.- | WP_041132814.1 | -
3-oxoacyl-[acyl-carrier-protein] synthase (n-C16:0) | H+ + Malonyl-[acyl-carrier protein] + Myristoyl-ACP (n-C14:0ACP) → 3-Oxohexadecanoyl-[acyl-carrier protein] + Acyl carrier protein + CO2 | cytosol | 2.3.1.86 | WP_041129083.1 or WP_041131722.1 or WP_041132077.1 | -
3-oxoacyl-[acyl-carrier-protein] reductase (n-C16:0) | 3-Oxohexadecanoyl-[acyl-carrier protein] + H+ + Nicotinamide adenine dinucleotide phosphate - reduced ⇌ R-3-hydroxypalmitoyl-[acyl-carrier protein] + Nicotinamide adenine dinucleotide phosphate | cytosol | 2.3.1.86 | WP_041127744.1 or WP_041127995.1 or WP_041128107.1 or WP_041128419.1 or WP_041128967.1 or WP_041131690.1 | -
3-hydroxyacyl-[acyl-carrier-protein] dehydratase (n-C16:0) | R-3-hydroxypalmitoyl-[acyl-carrier protein] → H2O + Trans-Hexadec-2-enoyl-[acyl-carrier protein] | cytosol | 4.2.1.59 | - | -
Enoyl-[acyl-carrier-protein] reductase (NADH) (n-C16:0) | H+ + Nicotinamide adenine dinucleotide - reduced + Trans-Hexadec-2-enoyl-[acyl-carrier protein] → Nicotinamide adenine dinucleotide + Palmitoyl-ACP (n-C16:0ACP) | cytosol | 1.3.1.9 | WP_041132814.1 | -
3-oxoacyl-[acyl-carrier-protein] synthase (n-C18:0) | H+ + Malonyl-[acyl-carrier protein] + Palmitoyl-ACP (n-C16:0ACP) → 3-Oxooctadecanoyl-[acyl-carrier protein] + Acyl carrier protein + CO2 | cytosol | 2.3.1.41 | WP_041129083.1 or WP_041131722.1 or WP_041132077.1 | -
3-oxoacyl-[acyl-carrier-protein] reductase (n-C18:0) | 3-Oxooctadecanoyl-[acyl-carrier protein] + H+ + Nicotinamide adenine dinucleotide phosphate - reduced ⇌ (R)-3-Hydroxyoctadecanoyl-[acyl-carrier protein] + Nicotinamide adenine dinucleotide phosphate | cytosol | 1.1.1.100 | WP_041127744.1 or WP_041127995.1 or WP_041128107.1 or WP_041128419.1 or WP_041128967.1 or WP_041131690.1 | -
3-hydroxyacyl-[acyl-carrier-protein] dehydratase (n-C18:0) | (R)-3-Hydroxyoctadecanoyl-[acyl-carrier protein] → H2O + Trans-octadec-2-enoyl-[acyl-carrier protein] | cytosol | 4.2.1.61 | - | -
Enoyl-[acyl-carrier-protein] reductase (NADH) (n-C18:0) | H+ + Nicotinamide adenine dinucleotide - reduced + Trans-octadec-2-enoyl-[acyl-carrier protein] → Nicotinamide adenine dinucleotide + Octadecanoyl-ACP (n-C18:0ACP) | cytosol | 1.3.1.9 | WP_041132814.1 | -
Acyl-[acyl-carrier-protein] synthetase (n-C14:0) | Acyl carrier protein + ATP + Tetradecanoate (n-C14:0) → AMP + Myristoyl-ACP (n-C14:0ACP) + Diphosphate | cytosol | 6.2.1.20 | WP_052499390.1 or WP_099055296.1 | -
Fatty-acyl-ACP hydrolase | H2O + Myristoyl-ACP (n-C14:0ACP) → Acyl carrier protein + H+ + Tetradecanoate (n-C14:0) | cytosol | 3.1.2.14 | WP_041130735.1 and WP_052499230.1 | -
Acyl-[acyl-carrier-protein] synthetase  (n-C14:1) | Acyl carrier protein + ATP + Tetradecenoate (n-C14:1) → AMP + Diphosphate + Cis-tetradec-7-enoyl-[acyl-carrier protein] (n-C14:1) | cytosol | 6.2.1.20 | WP_052499390.1 or WP_099055296.1 | -
3-oxoacyl-[acyl-carrier-protein] synthase (n-C16:1) | H+ + Malonyl-[acyl-carrier protein] + Cis-tetradec-7-enoyl-[acyl-carrier protein] (n-C14:1) → 3-oxo-cis-palm-9-eoyl-[acyl-carrier protein] + Acyl carrier protein + CO2 | cytosol | 2.3.1.41 | WP_041129083.1 or WP_041131722.1 or WP_041132077.1 | -
3-oxoacyl-[acyl-carrier-protein] reductase (n-C16:1) | 3-oxo-cis-palm-9-eoyl-[acyl-carrier protein] + H+ + Nicotinamide adenine dinucleotide phosphate - reduced → (R)-3-hydroxy-cis-palm-9-eoyl-[acyl-carrier protein] + Nicotinamide adenine dinucleotide phosphate | cytosol | 1.1.1.100 | WP_041127744.1 or WP_041127995.1 or WP_041128107.1 or WP_041128419.1 or WP_041128967.1 or WP_041131690.1 | -
3-hydroxyacyl-[acyl-carrier-protein] dehydratase (n-C16:1) | (R)-3-hydroxy-cis-palm-9-eoyl-[acyl-carrier protein] → H2O + Trans-3-cis-9-palmitoleoyl-[acyl-carrier protein] | cytosol | 4.2.1.61 | - | -
Enoyl-[acyl-carrier-protein] reductase (NADH) (n-C16:1) | H+ + Nicotinamide adenine dinucleotide - reduced + Trans-3-cis-9-palmitoleoyl-[acyl-carrier protein] → Cis-hexadec-9-enoyl-[acyl-carrier protein] (n-C16:1) + Nicotinamide adenine dinucleotide | cytosol | 1.3.1.9 | WP_041132814.1 | -
3-oxoacyl-[acyl-carrier-protein] synthase (n-C18:1) | H+ + Cis-hexadec-9-enoyl-[acyl-carrier protein] (n-C16:1) + Malonyl-[acyl-carrier protein] → 3-oxo-cis-vacc-11-enoyl-[acyl-carrier protein] + Acyl carrier protein + CO2 | cytosol | 2.3.1.179 | WP_041129083.1 or WP_041131722.1 or WP_041132077.1 | -
3-oxoacyl-[acyl-carrier-protein] reductase (n-C18:1) | 3-oxo-cis-vacc-11-enoyl-[acyl-carrier protein] + H+ + Nicotinamide adenine dinucleotide phosphate - reduced → (R)-3-hydroxy-cis-vacc-11-enoyl-[acyl-carrier protein] + Nicotinamide adenine dinucleotide phosphate | cytosol | 1.1.1.100 | WP_041127744.1 or WP_041127995.1 or WP_041128107.1 or WP_041128419.1 or WP_041128967.1 or WP_041131690.1 | -
3-hydroxyacyl-[acyl-carrier-protein] dehydratase (n-C18:1) | (R)-3-hydroxy-cis-vacc-11-enoyl-[acyl-carrier protein] → H2O + Trans-3-cis-11-vacceoyl-[acyl-carrier protein] | cytosol | 4.2.1.61 | - | -
Enoyl-[acyl-carrier-protein] reductase (NADH) (n-C18:1) | H+ + Nicotinamide adenine dinucleotide - reduced + Trans-3-cis-11-vacceoyl-[acyl-carrier protein] → Nicotinamide adenine dinucleotide + Cis-octadec-11-enoyl-[acyl-carrier protein] (n-C18:1) | cytosol | 1.3.1.9 | WP_041132814.1 | -
Acyl-[acyl-carrier-protein] synthetase  (n-C16:0) | Acyl carrier protein + ATP + Hexadecanoate (n-C16:0) → AMP + Palmitoyl-ACP (n-C16:0ACP) + Diphosphate | cytosol | 6.2.1.20 | WP_052499390.1 or WP_099055296.1 | -
Fatty-acyl-ACP hydrolase | H2O + Palmitoyl-ACP (n-C16:0ACP) → Acyl carrier protein + H+ + Hexadecanoate (n-C16:0) | cytosol | 3.1.2.14 | WP_041130735.1 and WP_052499230.1 | -
Acyl-[acyl-carrier-protein] synthetase  (n-C16:1) | Acyl carrier protein + ATP + Hexadecenoate (n-C16:1) → AMP + Cis-hexadec-9-enoyl-[acyl-carrier protein] (n-C16:1) + Diphosphate | cytosol | - | WP_052499390.1 or WP_099055296.1 | -
Fatty-acyl-ACP hydrolase | H2O + Cis-hexadec-9-enoyl-[acyl-carrier protein] (n-C16:1) → Acyl carrier protein + H+ + Hexadecenoate (n-C16:1) | cytosol | 3.1.2.14 | WP_041130735.1 and WP_052499230.1 | -
Acyl-[acyl-carrier-protein] synthetase  (n-C18:1) | Acyl carrier protein + ATP + Octadecenoate (n-C18:1) → AMP + Cis-octadec-11-enoyl-[acyl-carrier protein] (n-C18:1) + Diphosphate | cytosol | - | WP_052499390.1 or WP_099055296.1 | -
Acyl-[acyl-carrier-protein] synthetase  (n-C18:0) | Acyl carrier protein + ATP + Octadecanoate (n-C18:0) → AMP + Octadecanoyl-ACP (n-C18:0ACP) + Diphosphate | cytosol | 6.2.1.20 | WP_052499390.1 or WP_099055296.1 | -
Acyl-[acyl-carrier-protein] synthetase  (n-C12:0) | Acyl carrier protein + ATP + Dodecanoate (n-C12:0) → AMP + Dodecanoyl-ACP (n-C12:0ACP) + Diphosphate | cytosol | 6.2.1. | WP_052499390.1 or WP_099055296.1 | -
Fatty-acyl-ACP hydrolase | Dodecanoyl-ACP (n-C12:0ACP) + H2O → Acyl carrier protein + Dodecanoate (n-C12:0) + H+ | cytosol | 3.1.2.21 | WP_041130735.1 and WP_052499230.1 | -
Acyl-[acyl-carrier-protein] synthetase  (n-C10:0) | Acyl carrier protein + ATP + Decanoate (n-C10:0) → AMP + Decanoyl-ACP (n-C10:0ACP) + Diphosphate | cytosol | 6.2.1.20 | WP_052499390.1 or WP_099055296.1 | -
Acyl-[acyl-carrier-protein] synthetase  (n-C8:0) | Acyl carrier protein + ATP + Octanoate (n-C8:0) → AMP + Octanoyl-ACP (n-C8:0ACP) + Diphosphate | cytosol | 6.2.1. | WP_052499390.1 or WP_099055296.1 | -
Fatty-acyl-ACP hydrolase | H2O + Cis-tetradec-7-enoyl-[acyl-carrier protein] (n-C14:1) → Acyl carrier protein + H+ + Tetradecenoate (n-C14:1) | cytosol | 3.1.2.14 | WP_041130735.1 and WP_052499230.1 | -
Trans-2-decenoyl-ACP isomerase | Trans-Dec-2-enoyl-[acyl-carrier protein] ⇌ Cis-dec-3-enoyl-[acyl-carrier protein] (n-C10:1) | cytosol | - | - | -
3-oxoacyl-[acyl-carrier-protein] synthase (n-C12:1) | Cis-dec-3-enoyl-[acyl-carrier protein] (n-C10:1) + H+ + Malonyl-[acyl-carrier protein] → 3-oxo-cis-dodec-5-enoyl-[acyl-carrier protein] + Acyl carrier protein + CO2 | cytosol | 2.3.1.41 | WP_041129083.1 or WP_041131722.1 or WP_041132077.1 | -
3-oxoacyl-[acyl-carrier-protein] reductase (n-C12:1) | 3-oxo-cis-dodec-5-enoyl-[acyl-carrier protein] + H+ + Nicotinamide adenine dinucleotide phosphate - reduced → (R)-3-hydroxy-cis-dodec-5-enoyl-[acyl-carrier protein] + Nicotinamide adenine dinucleotide phosphate | cytosol | 1.1.1.100 | WP_041127744.1 or WP_041127995.1 or WP_041128107.1 or WP_041128419.1 or WP_041128967.1 or WP_041131690.1 | -
3-hydroxyacyl-[acyl-carrier-protein] dehydratase (n-C12:1) | (R)-3-hydroxy-cis-dodec-5-enoyl-[acyl-carrier protein] → H2O + Trans-3-cis-5-dodecenoyl-[acyl-carrier protein] | cytosol | 4.2.1.61 | - | -
Enoyl-[acyl-carrier-protein] reductase (NADH) (n-C12:1) | H+ + Nicotinamide adenine dinucleotide - reduced + Trans-3-cis-5-dodecenoyl-[acyl-carrier protein] → Cis-dodec-5-enoyl-[acyl-carrier protein] (n-C12:1) + Nicotinamide adenine dinucleotide | cytosol | 1.3.1.9 | WP_041132814.1 | -
3-oxoacyl-[acyl-carrier-protein] synthase (n-C14:1) | Cis-dodec-5-enoyl-[acyl-carrier protein] (n-C12:1) + H+ + Malonyl-[acyl-carrier protein] → 3-oxo-cis-myristol-7-eoyl-[acyl-carrier protein] + Acyl carrier protein + CO2 | cytosol | 2.3.1.41 | WP_041129083.1 or WP_041131722.1 or WP_041132077.1 | -
3-oxoacyl-[acyl-carrier-protein] reductase (n-C14:1) | 3-oxo-cis-myristol-7-eoyl-[acyl-carrier protein] + H+ + Nicotinamide adenine dinucleotide phosphate - reduced → (R)-3-hydroxy-cis-myristol-7-eoyl-[acyl-carrier protein] + Nicotinamide adenine dinucleotide phosphate | cytosol | 1.1.1.100 | WP_041127744.1 or WP_041127995.1 or WP_041128107.1 or WP_041128419.1 or WP_041128967.1 or WP_041131690.1 | -
3-hydroxyacyl-[acyl-carrier-protein] dehydratase (n-C14:1) | (R)-3-hydroxy-cis-myristol-7-eoyl-[acyl-carrier protein] → H2O + Trans-3-cis-7-myristoleoyl-[acyl-carrier protein] | cytosol | 4.2.1.61 | - | -
Enoyl-[acyl-carrier-protein] reductase (NADH) (n-C14:1) | H+ + Nicotinamide adenine dinucleotide - reduced + Trans-3-cis-7-myristoleoyl-[acyl-carrier protein] → Nicotinamide adenine dinucleotide + Cis-tetradec-7-enoyl-[acyl-carrier protein] (n-C14:1) | cytosol | 1.3.1.9 | WP_041132814.1 | -
D-alanine-D-alanine ligase (reversible) | 2 D-Alanine + ATP ⇌ ADP + D-Alanyl-D-alanine + H+ + Phosphate | cytosol | 6.3.2.4 | WP_041130659.1 or WP_041131430.1 | -
UDP-N-acetylmuramoyl-L-alanyl-D-glutamyl-meso-2,6-diaminopimeloyl-D-alanyl-D-alanine synthetase | D-Alanyl-D-alanine + ATP + UDP-N-acetylmuramoyl-L-alanyl-D-gamma-glutamyl-meso-2,6-diaminopimelate → ADP + H+ + Phosphate + UDP-N-acetylmuramoyl-L-alanyl-D-glutamyl-meso-2,6-diaminopimeloyl-D-alanyl-D-alanine | cytosol | 6.3.2.10 | WP_041128784.1 | -
Phospho-N-acetylmuramoyl-pentapeptide-transferase (meso-2,6-diaminopimelate) | Undecaprenyl phosphate + UDP-N-acetylmuramoyl-L-alanyl-D-glutamyl-meso-2,6-diaminopimeloyl-D-alanyl-D-alanine → Undecaprenyl-diphospho-N-acetylmuramoyl-L-alanyl-D-glutamyl-meso-2,6-diaminopimeloyl-D-alanyl-D-alanine + UMP | cytosol | 2.7.8.13 | WP_041128783.1 | -
UDP-N-acetylglucosamine-N-acetylmuramyl-(pentapeptide)pyrophosphoryl-undecaprenol N-acetylglucosamine transferase | UDP-N-acetyl-D-glucosamine + Undecaprenyl-diphospho-N-acetylmuramoyl-L-alanyl-D-glutamyl-meso-2,6-diaminopimeloyl-D-alanyl-D-alanine → H+ + Undecaprenyl-diphospho-N-acetylmuramoyl-(N-acetylglucosamine)-L-ala-D-glu-meso-2,6-diaminopimeloyl-D-ala-D-ala + UDP | cytosol | 2.4.1.227 | WP_041128780.1 or WP_078908871.1 | -
PBP substrate translocator | Undecaprenyl-diphospho-N-acetylmuramoyl-(N-acetylglucosamine)-L-ala-D-glu-meso-2,6-diaminopimeloyl-D-ala-D-ala [cytosol] ⇌ Undecaprenyl-diphospho-N-acetylmuramoyl-(N-acetylglucosamine)-L-ala-D-glu-meso-2,6-diaminopimeloyl-D-ala-D-ala [extracellular space] | several | - | WP_041133652.1 | -
Murein polymerizing transglycosylase 2 (three linked units) | Two linked disacharide pentapeptide murein units (uncrosslinked, middle of chain) + Undecaprenyl-diphospho-N-acetylmuramoyl-(N-acetylglucosamine)-L-ala-D-glu-meso-2,6-diaminopimeloyl-D-ala-D-ala → H+ + Three linked disacharide pentapeptide murein units (uncrosslinked, middle of chain) + Undecaprenyl diphosphate | extracellular space | - | WP_041129925.1 | -
Murein crosslinking transpeptidase 1A:(A2pm->D-ala) (periplasm) | Three linked disacharide pentapeptide murein units (uncrosslinked, middle of chain) → 2 D-Alanine + Three disacharide linked murein units (pentapeptide crosslinked tetrapeptide (A2pm->D-ala) tetrapeptide corsslinked tetrapeptide (A2pm->D-ala)) (middle of chain) | extracellular space | - | WP_041129925.1 | -
Murein D,D-carboxypeptidase (murein5px4px4p) (periplasm) | H2O + Three disacharide linked murein units (pentapeptide crosslinked tetrapeptide (A2pm->D-ala) tetrapeptide corsslinked tetrapeptide (A2pm->D-ala)) (middle of chain) → D-Alanine + Three disacharide linked murein units (tetrapeptide crosslinked tetrapeptide (A2pm->D-ala) & tetrapeptide corsslinked tetrapeptide (A2pm->D-ala)) (middle of chain) | extracellular space | 3.4.16.4 | WP_041133409.1 | -
Murein polymerizing transglycosylase | 2 Undecaprenyl-diphospho-N-acetylmuramoyl-(N-acetylglucosamine)-L-ala-D-glu-meso-2,6-diaminopimeloyl-D-ala-D-ala → 2 H+ + Two linked disacharide pentapeptide murein units (uncrosslinked, middle of chain) + 2 Undecaprenyl diphosphate | extracellular space | - | WP_041129925.1 | -
Murein crosslinking transpeptidase 1A:(A2pm->D-ala) (periplasm) | Two linked disacharide pentapeptide murein units (uncrosslinked, middle of chain) → D-Alanine + Two disacharide linked murein units, pentapeptide crosslinked tetrapeptide (A2pm->D-ala) (middle of chain) | extracellular space | - | WP_041129925.1 | -
Murein D,D-carboxypeptidase (murein5px4p) (periplasm) | H2O + Two disacharide linked murein units, pentapeptide crosslinked tetrapeptide (A2pm->D-ala) (middle of chain) → D-Alanine + Two disacharide linked murein units, tetrapeptide corsslinked tetrapeptide (A2pm->D-ala) (middle of chain) | extracellular space | 3.4.16.4 | WP_041133409.1 | -
Murein crosslinking transpeptidase 1B:(A2pm->A2pm) (periplasm) | Two linked disacharide pentapeptide murein units (uncrosslinked, middle of chain) → D-Alanyl-D-alanine + Two disacharide linked murein units, pentapeptide corsslinked tripeptide (A2pm->A2pm) (middle of chain) | extracellular space | - | WP_041129925.1 | -
Murein D,D-carboxypeptidase (murein5p5p) (periplasm) | H2O + Two linked disacharide pentapeptide murein units (uncrosslinked, middle of chain) → D-Alanine + Two linked disacharide pentapeptide and tetrapeptide murein units (uncrosslinked, middle of chain) | extracellular space | 3.4.16.4 | WP_041133409.1 | -
Murein D,D-carboxypeptidase (murein5p4p) (periplasm) | H2O + Two linked disacharide pentapeptide and tetrapeptide murein units (uncrosslinked, middle of chain) → D-Alanine + Two linked disacharide tetrapeptide murein units (uncrosslinked, middle of chain) | extracellular space | 3.4.16.4 | WP_041133409.1 | -
Fatty-acid-CoA ligase (decanoate transport via vectoral Co-A coupling) | ATP [cytosol] + Coenzyme A [cytosol] + Decanoate (n-C10:0) [periplasm] + H+ [periplasm] → AMP [cytosol] + Decanoyl-CoA (n-C10:0CoA) [cytosol] + H+ [cytosol] + Diphosphate [cytosol] | several | - | WP_041127679.1 or WP_041129705.1 or WP_041130269.1 or WP_041130596.1 or WP_041130636.1 or WP_041131933.1 or WP_041132573.1 or WP_041134136.1 or WP_052499390.1 | -
Fatty-acid-CoA thioesterase (decanoate) | Decanoyl-CoA (n-C10:0CoA) + H2O → Coenzyme A + Decanoate (n-C10:0) + H+ | cytosol | 3.1.2.2 | WP_041129345.1 | -
Fatty-acid-CoA ligase (dodecanoate transport via vectoral Co-A coupling) | ATP [cytosol] + Coenzyme A [cytosol] + Dodecanoate (n-C12:0) [periplasm] + H+ [periplasm] → AMP [cytosol] + Dodecanoyl-CoA (n-C12:0CoA) [cytosol] + H+ [cytosol] + Diphosphate [cytosol] | several | - | WP_041127679.1 or WP_041129705.1 or WP_041130269.1 or WP_041130596.1 or WP_041130636.1 or WP_041131933.1 or WP_041132573.1 or WP_041134136.1 or WP_052499390.1 | -
Fatty-acid-CoA thioesterase (dodecanoate) | Dodecanoyl-CoA (n-C12:0CoA) + H2O → Coenzyme A + Dodecanoate (n-C12:0) + H+ | cytosol | 3.1.2.2 | WP_041129345.1 | -
Fatty-acid-CoA ligase (tetradecanoate transport via vectoral Co-A coupling) | ATP [cytosol] + Coenzyme A [cytosol] + H+ [periplasm] + Tetradecanoate (n-C14:0) [periplasm] → AMP [cytosol] + H+ [cytosol] + Diphosphate [cytosol] + Tetradecanoyl-CoA (n-C14:0CoA) [cytosol] | several | - | WP_041127679.1 or WP_041129705.1 or WP_041130269.1 or WP_041130596.1 or WP_041130636.1 or WP_041131933.1 or WP_041132573.1 or WP_041134136.1 or WP_052499390.1 | -
Fatty-acid-CoA thioesterase (tetradecanoate) | H2O + Tetradecanoyl-CoA (n-C14:0CoA) → Coenzyme A + H+ + Tetradecanoate (n-C14:0) | cytosol | 3.1.2.2 | WP_041129345.1 or WP_041129530.1 | -
Fatty-acid-CoA ligase (tetradecenoate transport via vectoral Co-A coupling) | ATP [cytosol] + Coenzyme A [cytosol] + H+ [periplasm] + Tetradecenoate (n-C14:1) [periplasm] → AMP [cytosol] + H+ [cytosol] + Diphosphate [cytosol] + Tetradecenoyl-CoA (n-C14:1CoA) [cytosol] | several | - | WP_041127679.1 or WP_041130269.1 or WP_041130596.1 or WP_041130636.1 or WP_041131933.1 or WP_041132573.1 or WP_041134136.1 or WP_052499390.1 | -
Fatty-acid-CoA thioesterase (tetradecenoate) | H2O + Tetradecenoyl-CoA (n-C14:1CoA) → Coenzyme A + H+ + Tetradecenoate (n-C14:1) | cytosol | - | WP_041129345.1 | -
Fatty-acid-CoA ligase (hexadecanoate transport via vectoral Co-A coupling) | ATP [cytosol] + Coenzyme A [cytosol] + H+ [periplasm] + Hexadecanoate (n-C16:0) [periplasm] → AMP [cytosol] + H+ [cytosol] + Palmitoyl-CoA (n-C16:0CoA) [cytosol] + Diphosphate [cytosol] | several | - | WP_041127679.1 or WP_041129705.1 or WP_041130269.1 or WP_041130596.1 or WP_041130636.1 or WP_041131933.1 or WP_041132573.1 or WP_041134136.1 or WP_052499390.1 | -
Fatty-acid-CoA thioesterase (hexadecanoate) | H2O + Palmitoyl-CoA (n-C16:0CoA) → Coenzyme A + H+ + Hexadecanoate (n-C16:0) | cytosol | 3.1.2.22 | WP_041129345.1 or WP_041129530.1 | -
Fatty-acid-CoA ligase (hexadecenoate transport via vectoral Co-A coupling) | ATP [cytosol] + Coenzyme A [cytosol] + H+ [periplasm] + Hexadecenoate (n-C16:1) [periplasm] → AMP [cytosol] + H+ [cytosol] + Hexadecenoyl-CoA (n-C16:1CoA) [cytosol] + Diphosphate [cytosol] | several | - | WP_041127679.1 or WP_041130269.1 or WP_041130596.1 or WP_041130636.1 or WP_041131933.1 or WP_041132573.1 or WP_041134136.1 or WP_052499390.1 | -
Fatty-acid-CoA thioesterase (hexadecenoate) | H2O + Hexadecenoyl-CoA (n-C16:1CoA) → Coenzyme A + H+ + Hexadecenoate (n-C16:1) | cytosol | - | WP_041129345.1 or WP_041129530.1 | -
Fatty-acid-CoA ligase (octadecanoate transport via vectoral Co-A coupling) | ATP [cytosol] + Coenzyme A [cytosol] + H+ [periplasm] + Octadecanoate (n-C18:0) [periplasm] → AMP [cytosol] + H+ [cytosol] + Diphosphate [cytosol] + Stearoyl-CoA (n-C18:0CoA) [cytosol] | several | - | WP_041127679.1 or WP_041130269.1 or WP_041130596.1 or WP_041130636.1 or WP_041131933.1 or WP_041132573.1 or WP_041134136.1 or WP_052499390.1 | -
Fatty-acid-CoA thioesterase (octadecanoate) | H2O + Stearoyl-CoA (n-C18:0CoA) → Coenzyme A + H+ + Octadecanoate (n-C18:0) | cytosol | 3.1.2.2 | WP_041129345.1 | -
Fatty-acid-CoA ligase (octadecenoate transport via vectoral Co-A coupling) | ATP [cytosol] + Coenzyme A [cytosol] + H+ [periplasm] + Octadecenoate (n-C18:1) [periplasm] → AMP [cytosol] + H+ [cytosol] + Octadecenoyl-CoA (n-C18:1CoA) [cytosol] + Diphosphate [cytosol] | several | - | WP_041127679.1 or WP_041130269.1 or WP_041130596.1 or WP_041130636.1 or WP_041131933.1 or WP_041132573.1 or WP_041134136.1 or WP_052499390.1 | -
Fatty-acid-CoA thioesterase (octadecenoate) | H2O + Octadecenoyl-CoA (n-C18:1CoA) → Coenzyme A + H+ + Octadecenoate (n-C18:1) | cytosol | - | WP_041129345.1 | -
Fatty-acid-CoA ligase (hexanoate transport via vectoral Co-A coupling) | ATP [cytosol] + Coenzyme A [cytosol] + H+ [periplasm] + Hexanoate (n-C6:0) [periplasm] → AMP [cytosol] + H+ [cytosol] + Hexanoyl-CoA (n-C6:0CoA) [cytosol] + Diphosphate [cytosol] | several | - | WP_041127679.1 or WP_041129705.1 or WP_041130269.1 or WP_041130596.1 or WP_041130636.1 or WP_041131933.1 or WP_041132573.1 or WP_041134136.1 or WP_052499390.1 | -
Fatty-acid-CoA thioesterase (hexanoate) | H2O + Hexanoyl-CoA (n-C6:0CoA) → Coenzyme A + H+ + Hexanoate (n-C6:0) | cytosol | - | WP_041129345.1 | -
Fatty-acid-CoA ligase (octanoate transport via vectoral Co-A coupling) | ATP [cytosol] + Coenzyme A [cytosol] + H+ [periplasm] + Octanoate (n-C8:0) [periplasm] → AMP [cytosol] + H+ [cytosol] + Octanoyl-CoA (n-C8:0CoA) [cytosol] + Diphosphate [cytosol] | several | - | WP_041127679.1 or WP_041129705.1 or WP_041130269.1 or WP_041130596.1 or WP_041130636.1 or WP_041131933.1 or WP_041132573.1 or WP_041134136.1 or WP_052499390.1 | -
Fatty-acid-CoA thioesterase (octanoate) | H2O + Octanoyl-CoA (n-C8:0CoA) → Coenzyme A + H+ + Octanoate (n-C8:0) | cytosol | - | WP_041129345.1 | -
Glucosamine-1-phosphate N-acetyltransferase | Acetyl-CoA + D-Glucosamine 1-phosphate → N-Acetyl-D-glucosamine 1-phosphate + Coenzyme A + H+ | cytosol | 2.3.1.157 | WP_041129623.1 | -
UDP-N-acetylglucosamine diphosphorylase | N-Acetyl-D-glucosamine 1-phosphate + H+ + UTP → Diphosphate + UDP-N-acetyl-D-glucosamine | cytosol | 2.7.7.23 | WP_041129623.1 | -
UDP-N-acetylglucosamine 1-carboxyvinyltransferase | Phosphoenolpyruvate + UDP-N-acetyl-D-glucosamine → Phosphate + UDP-N-acetyl-3-O-(1-carboxyvinyl)-D-glucosamine | cytosol | 2.5.1.7 | WP_030692046.1 or WP_041131754.1 | -
UDP-N-acetylenolpyruvoylglucosamine reductase | H+ + Nicotinamide adenine dinucleotide phosphate - reduced + UDP-N-acetyl-3-O-(1-carboxyvinyl)-D-glucosamine → Nicotinamide adenine dinucleotide phosphate + UDP-N-acetylmuramate | cytosol | 1.3.1.98 | WP_041130736.1 | -
UDP-N-acetylmuramoyl-L-alanine synthetase | L-Alanine + ATP + UDP-N-acetylmuramate → ADP + H+ + Phosphate + UDP-N-acetylmuramoyl-L-alanine | cytosol | 6.3.2.8 | WP_041131792.1 | -
UDP-N-acetylmuramoyl-L-alanyl-D-glutamate synthetase | ATP + D-Glutamate + UDP-N-acetylmuramoyl-L-alanine → ADP + H+ + Phosphate + UDP-N-acetylmuramoyl-L-alanyl-D-glutamate | cytosol | 6.3.2.9 | WP_041128782.1 | -
UDP-N-acetylmuramoyl-L-alanyl-D-glutamyl-meso-2,6-diaminopimelate synthetase | Meso-2,6-Diaminoheptanedioate + ATP + UDP-N-acetylmuramoyl-L-alanyl-D-glutamate → ADP + H+ + Phosphate + UDP-N-acetylmuramoyl-L-alanyl-D-gamma-glutamyl-meso-2,6-diaminopimelate | cytosol | 6.3.2.13 | WP_041128036.1 or WP_078908275.1 | -
Alpha-D-glucose cytidylyltransferase | CTP + D-Glucose 1-phosphate + H+ ⇌ Diphosphate + CDP-glucose | cytosol | 2.7.7.33 | WP_041132847.1 | -
CDP glucose 4 6 dehydratase | CDP-glucose → H2O + CDP-4-dehydro-6-deoxy-D-glucose | cytosol | 4.2.1.45 | - | -
CDP 4 dehydro 6 deoxyglucose reductase | H+ + Nicotinamide adenine dinucleotide - reduced + CDP-4-dehydro-6-deoxy-D-glucose → H2O + Nicotinamide adenine dinucleotide + CDP-4-dehydro-3-6-dideoxy-D-glucose | cytosol | - | - | -
CDP abequose synthase | H+ + Nicotinamide adenine dinucleotide - reduced + CDP-4-dehydro-3-6-dideoxy-D-glucose → Nicotinamide adenine dinucleotide + CDP-abequose | cytosol | - | - | -
Glucose-1-phosphate thymidylyltransferase | DTTP + D-Glucose 1-phosphate + H+ → DTDPglucose + Diphosphate | cytosol | 2.7.7.24 | WP_041132847.1 | -
DTDPglucose 4,6-dehydratase | DTDPglucose → DTDP-4-dehydro-6-deoxy-D-glucose + H2O | cytosol | 4.2.1.46 | WP_041130155.1 or WP_041130447.1 or WP_099055184.1 | -
DTDP-4-dehydrorhamnose 3,5-epimerase | DTDP-4-dehydro-6-deoxy-D-glucose → DTDP-4-dehydro-6-deoxy-L-mannose | cytosol | 5.1.3.13 | WP_041130151.1 or WP_041132843.1 | -
UTP-glucose-1-phosphate uridylyltransferase (irreversible) | D-Glucose 1-phosphate + H+ + UTP → Diphosphate + UDPglucose | cytosol | 2.7.7.9 | WP_041129686.1 or WP_041130156.1 | -
UDPglucose 6-dehydrogenase | H2O + 2 Nicotinamide adenine dinucleotide + UDPglucose → 3 H+ + 2 Nicotinamide adenine dinucleotide - reduced + UDP-D-glucuronate | cytosol | 1.1.1.22 | WP_041129534.1 or WP_041130827.1 or WP_041132856.1 | -
Glutamine-fructose-6-phosphate transaminase | D-Fructose 6-phosphate + L-Glutamine → D-Glucosamine 6-phosphate + L-Glutamate | cytosol | 2.6.1.16 | WP_041129362.1 or WP_041130792.1 or WP_041133184.1 | -
Phosphoglucosamine mutase | D-Glucosamine 1-phosphate ⇌ D-Glucosamine 6-phosphate | cytosol | 5.4.2.10 | - | -
Glutamate racemase | D-Glutamate ⇌ L-Glutamate | cytosol | 5.1.1.3 | WP_041127913.1 | -
Murein D,D-carboxypeptidase (murein5p3p) (periplasm) | H2O + Two linked disacharide pentapeptide and tripeptide murein units (uncrosslinked, middle of chain) → D-Alanine + Two linked disacharide tetrapeptide and tripeptide murein units (uncrosslinked, middle of chain) | extracellular space | 3.4.16.4 | WP_041133409.1 | -
Myo-inositol 1-phosphatase | H2O + 1D-myo-Inositol 1-phosphate → Myo-Inositol + Phosphate | cytosol | 3.1.3.25 | WP_041131648.1 or WP_041132007.1 or WP_041134235.1 | -
O-antigen Acetyl-Transferase | Acetyl-CoA + Undecaprenyl diphosphate galactose-rhamnose-mannose-abequose → Coenzyme A + Undecaprenyl diphosphate galactose-rhamnose-mannose-abequose-acetyl | cytosol | - | - | -
Undecaprenyl-diphosphatase | H2O + Undecaprenyl diphosphate → H+ + Phosphate + Undecaprenyl phosphate | cytosol | - | WP_041128094.1 or WP_041130378.1 | -
GDP-mannose phyrophosphatase | GDP-D-mannose + H2O → GMP + 2 H+ + D-Mannose 1-phosphate | cytosol | 3.6.1.21 | - | -
Mannose-1-phosphate guanylyltransferase (GDP) | GDP + H+ + D-Mannose 1-phosphate → GDP-D-mannose + Phosphate | cytosol | 2.7.7.22 | WP_041129523.1 or WP_041132761.1 | -

Genes: WP_041127744.1, WP_041127995.1, WP_041128107.1, WP_041128419.1, WP_041128967.1, WP_041131690.1, WP_041129083.1, WP_041131722.1, WP_041132077.1, WP_052499390.1, WP_099055296.1, WP_041130659.1, WP_041131430.1, WP_041132814.1, WP_041130735.1, WP_052499230.1, WP_041129345.1, WP_041129530.1, WP_041127679.1, WP_041129705.1, WP_041130269.1, WP_041130596.1, WP_041130636.1, WP_041131933.1, WP_041132573.1, WP_041134136.1, WP_041129623.1, WP_041132847.1, WP_041129686.1, WP_041130156.1, WP_041129362.1, WP_041130792.1, WP_041133184.1, WP_041127913.1, WP_041129523.1, WP_041132761.1, WP_041129925.1, WP_041133409.1, WP_041131648.1, WP_041132007.1, WP_041134235.1, WP_041128783.1, WP_041130151.1, WP_041132843.1, WP_041130155.1, WP_041130447.1, WP_099055184.1, WP_041128036.1, WP_078908275.1, WP_041133652.1, WP_030692046.1, WP_041131754.1, WP_041128780.1, WP_078908871.1, WP_041128782.1, WP_041131792.1, WP_041130736.1, WP_041128094.1, WP_041130378.1, WP_041129534.1, WP_041130827.1, WP_041132856.1, WP_041128784.1